EMBL GEMs Bacillus caseinilyticus SP: Purine metabolism
Organism: Bacillus caseinilyticus SP
4 reactions and 4 genes.
The model file names no subsystems; reactions are grouped by the subsystem or pathway that their identifiers have in BiGG, VMH, KEGG or MetaCyc, so a group may be only a fragment of its pathway.

1. Deoxyadenosine kinase, EC 2.7.1.76
   ATP + Deoxyadenosine → ADP + DAMP + H+  (cytosol)
   Genes: WP_090888155.1

2. Deoxyguanosine kinase, EC 2.7.1.113, 2.7.1.145, 2.7.1.74
   ATP + Deoxyguanosine → ADP + DGMP + H+  (cytosol)
   Genes: WP_090888158.1

3. Gnnuc, EC 3.2.2.8
   Guanosine + H2O → Guanine + D-Ribose  (cytosol)
   Genes: WP_090892484.1

4. Nucleoside diphosphate kinase  ATPIDP, EC 2.7.4.6
   ATP + IDP → ADP + ITP  (cytosol)
   Genes: WP_090887966.1